Clusters of the STRING functional association network
Organism: Salmonella bongori NCTC 12419

Mixed, incl. DNA strand exchange activity: SBG_2179, SBG_RS11195, pinR, SBG_RS11205, SBG_RS11210
Solute carrier family 13, and Core-binding (CB) domain: SBG_RS04635, SBG_RS04640, SBG_RS15005, SBG_RS18665, ybhI_2
Mixed, incl. Cytolysis, and Protease: SBG_RS01000, SBG_RS01385, SBG_RS01390, SBG_RS01395, yqfA
Mixed, incl. Protein transmembrane transport, and Tox-PAAR-like domain: hcpA_2, SBG_RS03140, SBG_RS03145, phrB, SBG_RS06390, ycgE_1, SBG_RS06400, tssA, SBG_RS06410, SBG_RS06415, tssK, SBG_RS06425, tssB, tssC, hcp1, iraD_2, tssF, SBG_RS06455, clpV1_3, SBG_RS22535, SBG_RS06470, SBG_RS06475, nhoA, int, SBG_RS21100, SBG_RS09525, wapA_3, SBG_RS09535, SBG_1848, SBG_RS14025, SBG_RS14030, SBG_RS14035, SBG_RS23195, SBG_RS22020, SBG_RS21115, SBG_RS14050, SBG_RS23200, SBG_RS14065, SBG_RS22675, SBG_RS14075, SBG_RS15290, SBG_RS15295, SBG_RS15300, SBG_RS15305, elbB_2, rhsD
Mixed, incl. Protein transmembrane transport, and Protein of unknown function DUF3396: hcpA_2, SBG_RS03140, SBG_RS03145, phrB, SBG_RS06390, ycgE_1, SBG_RS06400, tssA, SBG_RS06410, SBG_RS06415, tssK, SBG_RS06425, tssB, tssC, hcp1, iraD_2, tssF, SBG_RS06455, clpV1_3, SBG_RS22535, SBG_RS06470, SBG_RS06475, int, SBG_RS21100, SBG_RS09525, wapA_3, SBG_RS09535, SBG_1848, SBG_RS14025, SBG_RS14030, SBG_RS14035, SBG_RS23195, SBG_RS22020, SBG_RS21115, SBG_RS14050, SBG_RS23200, SBG_RS14065, SBG_RS22675, SBG_RS14075, rhsD
Mixed, incl. Protein transmembrane transport, and Protein of unknown function DUF3396: SBG_RS06400, tssA, SBG_RS06410, SBG_RS06415, tssK, SBG_RS06425, tssB, tssC, hcp1, iraD_2, tssF, SBG_RS06455, clpV1_3, SBG_RS22535, SBG_RS06470, SBG_RS06475, int, SBG_RS21100, SBG_RS09525, wapA_3, SBG_RS09535, SBG_1848, SBG_RS14025, SBG_RS14030, SBG_RS14035, SBG_RS23195, SBG_RS22020, SBG_RS21115, SBG_RS14050, SBG_RS23200, SBG_RS14065, SBG_RS22675, SBG_RS14075, rhsD
Mixed, incl. Protein transmembrane transport, and Lysozyme activity: SBG_RS06400, tssA, SBG_RS06410, SBG_RS06415, tssK, SBG_RS06425, tssB, tssC, hcp1, iraD_2, tssF, SBG_RS06455, clpV1_3, SBG_RS22535, SBG_RS06470, SBG_RS06475, SBG_RS09525, wapA_3, SBG_RS09535, SBG_1848, SBG_RS14025, SBG_RS14030, SBG_RS14035, SBG_RS23195, rhsD
Protein transmembrane transport, and Lysozyme activity: SBG_RS06400, tssA, SBG_RS06410, SBG_RS06415, tssK, SBG_RS06425, tssB, tssC, hcp1, iraD_2, tssF, SBG_RS06455, clpV1_3, SBG_RS06470, SBG_RS06475, SBG_RS14025, SBG_RS14030, SBG_RS14035, SBG_RS23195, rhsD
Protein transmembrane transport, and ClpA/B, conserved site 1: SBG_RS06400, tssA, SBG_RS06410, SBG_RS06415, tssK, SBG_RS06425, tssB, tssC, hcp1, tssF, SBG_RS06455, clpV1_3, SBG_RS06470, SBG_RS14025, rhsD
Type VI secretion system effector Hcp, and Protein transmembrane transport: tssA, tssB, tssC, hcp1, tssF, SBG_RS06455
Lysozyme activity, and Bacterial secretion system: SBG_RS06400, SBG_RS06410, SBG_RS06415, tssK, SBG_RS06425
Protein of unknown function DUF3396, and Domain of unknown function DUF2169: SBG_RS21115, SBG_RS14050, SBG_RS23200, SBG_RS14065, SBG_RS22675
Mixed, incl. Protein of unknown function DUF2931, and Response to UV: hcpA_2, SBG_RS03140, SBG_RS03145, phrB, SBG_RS06390, ycgE_1
Mixed, incl. DJ-1/PfpI family, and Tox-PAAR-like domain: nhoA, SBG_RS15290, SBG_RS15295, SBG_RS15300, SBG_RS15305, elbB_2
Mixed, incl. DNA integration, and SOS response: SBG_RS01400, SBG_RS22890, SBG_RS21255, SBG_RS01420, SBG_RS01425, ykfG, intA, SBG_RS03180, SBG_RS23020, mnt, SBG_RS21440, ant, SBG_RS04705, dinI-2, SBG_RS04715, SBG_RS23050, SBG_RS04720, SBG_RS04730, SBG_0906, SBG_RS04735, SBG_1458, SBG_RS07535, yedK_1, opdB, yebF, yebG, norM, int-2, intS_2, SBG_RS11170, SBG_RS23175, SBG_RS11180, SBG_RS11185, SBG_RS11190, xerD, fldB
Mixed, incl. Pfam phage integrase family, and MPN domain: SBG_RS01400, SBG_RS22890, SBG_RS21255, SBG_RS01420, SBG_RS01425, ykfG, intA, SBG_RS03180, SBG_1458, SBG_RS07535, yedK_1, norM, int-2, intS_2, SBG_RS11170, SBG_RS23175, SBG_RS11180, SBG_RS11185, SBG_RS11190, xerD, fldB
Mixed, incl. Pfam phage integrase family, and DNA primase activity: intA, SBG_RS03180, SBG_1458, SBG_RS07535, yedK_1, norM, int-2, intS_2, SBG_RS11170, SBG_RS23175, SBG_RS11180, SBG_RS11185, SBG_RS11190, xerD, fldB
Mixed, incl. DNA primase activity, and Prophage CP4-57 regulatory protein (AlpA): intS_2, SBG_RS23175, SBG_RS11180, SBG_RS11185, SBG_RS11190
Mixed, incl. Four-way junction helicase activity, and YebC-like: ruvB, ruvA, ruvC, yebC, ntpA, aspS
Mixed, incl. Pfam phage integrase family, and Flavodoxin, long chain: SBG_RS03180, SBG_1458, SBG_RS07535, yedK_1, xerD, fldB
Mixed, incl. MPN domain, and Viral latency: SBG_RS01400, SBG_RS22890, SBG_RS21255, SBG_RS01420, SBG_RS01425, ykfG
Mixed, incl. SOS response, and Ribbon-helix-helix: SBG_RS23020, mnt, SBG_RS21440, ant, SBG_RS04705, dinI-2, SBG_RS04715, SBG_RS23050, SBG_RS04720, SBG_RS04730, SBG_0906, SBG_RS04735, opdB, yebF, yebG
Mostly uncharacterized, incl. DinI-like superfamily: dinI-2, SBG_RS04715, SBG_RS23050, SBG_RS04720, SBG_RS04730, SBG_0906, SBG_RS04735
Mixed, incl. DNA modification, and Acyltransferase family: hsdM, SBG_RS01375, hsdR_2, SBG_RS01445, darT, darG, SBG_RS02425, gpH, SBG_RS04175, SBG_RS04740, gipA, tnpA, pphA, tnp, rarD_1, SBG_3909, SBG_3910, SBG_RS20505
Mixed, incl. DNA modification, and Acyltransferase family: hsdM, SBG_RS01375, hsdR_2, SBG_RS01445, darT, darG, SBG_RS02425, gpH, SBG_RS04175, SBG_3909, SBG_3910, SBG_RS20505
Acyltransferase family, and DNA restriction-modification system: hsdM, SBG_RS01375, hsdR_2, SBG_RS02425, gpH, SBG_RS04175
Transposition, and Fido domain: SBG_RS04740, gipA, tnpA, pphA, tnp, rarD_1
Aerobic electron transport chain, and ABC transporter transmembrane region: SBG_0310, ssaA, appC_3, cydB, cydA, ybgT, cydC, cydD, cydA_1, appB_3, appC_1, appB
Aerobic electron transport chain, and Sulfur amino acid transport: cydA, cydB, ybgT, cydC, cydD, appC_1, appB
Mixed, incl. AAA domain, and GTP metabolic process: lnt, corC_2, ybeY, ybeZ, phoH, kgtP
Mixed, incl. DAHP synthase, class 1, and ADP binding: aroG, SBG_0856, SBG_RS04480, SBG_0858, ariR, SBOV13421, aroH, ydiA_2, ydfZ, SBG_1339A, dcp, SBG_RS07555, SBOV16411, SBG_RS11590, gnl, aroF
DAHP synthase, class 1, and ADP binding: aroG, SBOV13421, aroH, ydiA_2, gnl, aroF
Mixed, incl. Peptidase M3A/M3B, and Regulation of RNA stability: ariR, ydfZ, SBG_1339A, dcp, SBG_RS07555, SBOV16411, SBG_RS11590
Mixed, incl. DNA replication initiation, and Primosome complex: gpO, gpP, SBG_RS04680, SBG_RS22975, SBG_RS04690, SBG_0898
Mixed, incl. Protein ubiquitination, and HTH-like domain: tRNA-Arg, SBG_RS02400, SBG_RS02405, SBG_0470, sboE, SBG_RS04785, SBG_RS04790, SBG_RS21450, SBG_RS04800, SBG_RS04805, SBG_0923, sboF, SBG_0931, sboG, sopA, sboH, SBG_1892, SBG_RS09750, sboD, sboC
Mixed, incl. HTH-like domain, and Effector protein NleG: tRNA-Arg, SBG_RS02400, SBG_RS02405, SBG_0470, sboE, SBG_0931, sboG, sopA, sboH, SBG_1892, SBG_RS09750, sboD, sboC
Mixed, incl. Effector protein NleG, and Domain of unknown function (DUF4116): sboE, sopA, sboH, sboD, sboC
HTH-like domain, and Homeodomain-like domain: tRNA-Arg, SBG_RS02400, SBG_0470, SBG_1892, SBG_RS09750
Mostly uncharacterized, incl. HNH endonuclease: SBG_RS04785, SBG_RS04790, SBG_RS21450, SBG_RS04800, SBG_RS04805, SBG_0923
Mixed, incl. Bacteriocin immunity, and Protein transmembrane transport: imm_2, SBG_RS11610, SBG_RS22960, SBG_RS11620, SBG_2258
